Gbp10
Organism: Mus musculus (translated from human by orthology)
Evidence: text mining, prediction, high-throughput screens or automatic expansion of pathway diagrams; not curated as such by hand
Identifier: Q000W5

Text-mined or predicted regulation:
1. Transcription factors without a cited paper, each regulates transcription of Gbp10: Batf [ENCODE-distal]; Cebpa, Ctcf, Foxa1 [PAZAR, DoRothEA confidence D]